Lipoprotein biosynthesis (signal peptide cleavage) in Thermus thermophilus HB8

Class: Protein modification. Proteins placed by automatic annotation (unreviewed entries).

Other members. Genes: lspA (TTHA0043, Q5SMA0)
